Phosphate and sulfur in Lysinibacillus macroides DSM 54
Subsystem of EMBL GEMs Lysinibacillus macroides DSM 54, a genome-scale metabolic model of Lysinibacillus macroides DSM 54. It holds 8 reactions and 3 genes.
The model file names no subsystems; reactions are grouped by the subsystem or pathway that their identifiers have in BiGG, VMH, KEGG or MetaCyc, so a group may be only a fragment of its pathway.

1. FMN dependent monooxygenase  ethanesulfonate (FDMO1)
   O2 + Ethanesulfonate + Flavin mononucleotide reduced -> Acetaldehyde + FMN + H+ + H2O + Sulfite  (cytosol)
   Genes: WP_053993566.1

2. Sulfite reductase  NADPH2 (SULR_1), EC 1.8.1.2
   4 H+ + 3 Nicotinamide adenine dinucleotide phosphate - reduced + Sulfite -> 3 H2O + Hydrogen sulfide + 3 Nicotinamide adenine dinucleotide phosphate  (cytosol)
   Genes: WP_053994999.1 or WP_053995000.1

3. FmnRD dependent monooxygenase  methanesulfonate (FDMO_1)
   Methanesulfonate + O2 + Flavin mononucleotide reduced -> Formaldehyde + FMN + H+ + H2O + Sulfite  (cytosol)
   Genes: WP_053993566.1

4. FMN dependent monooxygenase  butanesulfonate (FDMO2_1)
   O2 + Butanesulfonate + Flavin mononucleotide reduced -> Butanal + FMN + H+ + H2O + Sulfite  (cytosol)
   Genes: WP_053993566.1

5. FMN dependent monooxygenase  hexanesulfonate (FDMO3_1)
   O2 + Flavin mononucleotide reduced + Hexanesulfonate -> FMN + H+ + H2O + Sulfite + Hexanal  (cytosol)
   Genes: WP_053993566.1

6. FMN dependent monooxygenase  taurine (FDMO4_1)
   O2 + Taurine + Flavin mononucleotide reduced -> FMN + H+ + H2O + Sulfite + Aminoacetaldehyde  (cytosol)
   Genes: WP_053993566.1

7. FMN dependent monooxygenase  sulfoacetate (FDMO5_1)
   O2 + Flavin mononucleotide reduced + Sulfoacetate -> FMN + Glyoxylate + H+ + H2O + Sulfite  (cytosol)
   Genes: WP_053993566.1

8. FMN dependent monooxygenase  isethionate (FDMO6_1)
   O2 + Flavin mononucleotide reduced + Isethionate -> FMN + Glycolaldehyde + H+ + H2O + Sulfite  (cytosol)
   Genes: WP_053993566.1